A KEGG organism pathway
Organism: Blastomonas sp. RAC04 (Prokaryotes > Bacteria > Alphaproteobacteria > Blastomonas)
The steps and any description are KEGG's general ones. This genome's genes are matched to them by orthology.

Genes:
BSY18_2342: type I secretion outer membrane, TolC family protein [K12340]
gspD (BSY18_1672): type II secretion system protein D [K02453]
BSY18_1673: PDZ domain protein [K02452]
gspF (BSY18_1670): type II secretion system protein F [K02455]
gspG (BSY18_1669): type II secretion system protein G [K02456]
gspH (BSY18_1668): type II secretion system protein H [K02457]
gspI (BSY18_18): type II secretion system protein I [K02458]
gspJ (BSY18_19): type II secretion system protein J [K02459]
BSY18_20: type II secretion system (T2SS), K family protein [K02460]
BSY18_2324: gspL periplasmic domain protein [K02461]
BSY18_2325: type II secretion system (T2SS), M family protein [K02462]
gspE (BSY18_1671): type II secretion system protein E [K02454; EC 7.4.2.8]
secD (BSY18_1949): export membrane protein SecD [K03072]
secF (BSY18_1950): export membrane protein SecF [K03074]
secE (BSY18_3009): preprotein translocase, SecE subunit [K03073]
secG (BSY18_610): preprotein translocase, SecG subunit [K03075]
secY (BSY18_1899): preprotein translocase, SecY subunit [K03076]
yajC (BSY18_1948): preprotein translocase, YajC subunit [K03210]
yidC (BSY18_2775): membrane protein insertase [K03217]
secA (BSY18_1211): preprotein translocase, SecA subunit [K03070; EC 7.4.2.8]
ftsY (BSY18_268): signal recognition particle-docking protein FtsY [K03110]
BSY18_2188: pretranslocase subunit SecB family protein [K03071]
ffh (BSY18_272): signal recognition particle protein [K03106; EC 3.6.5.4]
tatA (BSY18_2111): twin arginine-targeting translocase, TatA/E family protein [K03116]
tatB (BSY18_2110): twin arginine-targeting protein translocase TatB [K03117]
tatC (BSY18_2109): twin arginine-targeting protein translocase TatC [K03118]

Name of this pathway: Bacterial secretion system - Blastomonas sp. RAC04
KEGG pathway blas03070
Class: Environmental Information Processing > Membrane transport

Gram-negative bacteria secrete a wide range of proteins whose functions include biogenesis of organelles, such as pilli and flagella, nutrient acquisition, virulence, and efflux of drugs and other toxins. Six distinct secretion systems have been shown to mediate protein export through the inner and outer membranes of Gram-negative bacteria. These pathways are highly conserved throughout the Gram-negative bacterial species. In Gram-positive bacteria, secreted proteins are commonly translocated across the single membrane by the Sec pathway or the two-arginine (Tat) pathway.
